Malonyl-CoA biosynthesis in Sphingobacterium gobiense

Class: Lipid metabolism. Proteins placed by automatic annotation (unreviewed entries).

Sub-pathway: malonyl-CoA from acetyl-CoA
Step 1 of 1: biotin carboxylase (EC 6.3.4.14). Genes: accC (C5749_15840, A0A2S9JI65)
  N(6)-biotinyl-L-lysyl-[protein] + hydrogencarbonate + ATP = N(6)-carboxybiotinyl-L-lysyl-[protein] + ADP + phosphate + H(+) [RHEA:13501]
Step 1 of 1: acetyl-CoA carboxytransferase (EC 2.1.3.15). Genes: accD (C5749_15290, A0A2S9JHV6), accA (C5749_04025, A0A2S9JT10)
  N(6)-carboxybiotinyl-L-lysyl-[protein] + acetyl-CoA = N(6)-biotinyl-L-lysyl-[protein] + malonyl-CoA [RHEA:54728]
